Pyridoxine 5'-phosphate biosynthesis in Kitasatospora gansuensis

Class: Cofactor biosynthesis. Proteins placed by automatic annotation (unreviewed entries).

Sub-pathway: pyridoxine 5'-phosphate from D-erythrose 4-phosphate
Step 3 of 5: phosphoserine transaminase (EC 2.6.1.52). Genes: serC (F4556_002981, A0A7W7WHP5)
  4-(phosphooxy)-L-threonine + 2-oxoglutarate = (R)-3-hydroxy-2-oxo-4-phosphooxybutanoate + L-glutamate [RHEA:16573]
  O-phospho-L-serine + 2-oxoglutarate = 3-phosphooxypyruvate + L-glutamate [RHEA:14329]
